O-Antigen nucleotide sugar biosynthesis - Sulfurimonas sediminis
KEGG pathway ssei00541
Organism: Sulfurimonas sediminis (Prokaryotes > Bacteria > Campylobacterota > Sulfurimonas)
Projected from a reference pathway through KEGG orthologs, so not all of it need apply to this organism.
Class: Metabolism > Glycan biosynthesis and metabolism

## ADP-LDmanHep biosynthesis, sedoheptulose-7P => ADP-LDmanHep (module M00064, complete in this genome)
1) Sedoheptulose 7-phosphate <=> D-glycero-beta-D-manno-Heptose 7-phosphate (R05645, EC 5.3.1.28). Catalysed by D-sedoheptulose 7-phosphate isomerase: gmhA (FJR45_04015).
2) D-glycero-beta-D-manno-Heptose 7-phosphate => D-glycero-beta-D-manno-Heptose 1,7-bisphosphate. ATP + D-glycero-beta-D-manno-Heptose 7-phosphate <=> ADP + D-glycero-beta-D-manno-Heptose 1,7-bisphosphate (R05646, EC 2.7.1.167). Catalysed by D-beta-D-heptose 7-phosphate kinase / D-beta-D-heptose 1-phosphate adenosyltransferase: rfaE1 (FJR45_04050).
3) D-glycero-beta-D-manno-Heptose 1,7-bisphosphate => D-glycero-beta-D-manno-Heptose 1-phosphate. D-glycero-beta-D-manno-Heptose 1,7-bisphosphate + H2O <=> D-glycero-beta-D-manno-Heptose 1-phosphate + Orthophosphate (R05647, EC 3.1.3.82). Catalysed by D-glycero-D-manno-heptose 1,7-bisphosphate phosphatase: gmhB (FJR45_04020).
4) D-glycero-beta-D-manno-Heptose 1-phosphate => ADP-D-glycero-beta-D-manno-heptose. ATP + D-glycero-beta-D-manno-Heptose 1-phosphate <=> Diphosphate + ADP-D-glycero-beta-D-manno-heptose (R05644, EC 2.7.7.70). Catalysed by D-beta-D-heptose 7-phosphate kinase / D-beta-D-heptose 1-phosphate adenosyltransferase: rfaE1.
5) ADP-D-glycero-beta-D-manno-heptose <=> ADP-L-glycero-beta-D-manno-heptose (R05176, EC 5.1.3.20). Catalysed by ADP-L-glycero-D-manno-heptose 6-epimerase: rfaD (FJR45_04045).

## CMP-KDO biosynthesis, ribulose-5P => CMP-KDO (module M00063, complete in this genome)
1) D-Ribulose 5-phosphate <=> D-Arabinose 5-phosphate. D-Arabinose 5-phosphate <=> D-Ribulose 5-phosphate (R01530, EC 5.3.1.13). Catalysed by arabinose-5-phosphate isomerase: FJR45_01090.
2) D-Arabinose 5-phosphate => 3-Deoxy-D-manno-octulosonate 8-phosphate. 3-Deoxy-D-manno-octulosonate 8-phosphate + Orthophosphate <=> Phosphoenolpyruvate + D-Arabinose 5-phosphate + H2O (R03254, EC 2.5.1.55). Catalysed by 2-dehydro-3-deoxyphosphooctonate aldolase (KDO 8-P synthase): FJR45_02190.
3) 3-Deoxy-D-manno-octulosonate 8-phosphate => 3-Deoxy-D-manno-octulosonate. 3-Deoxy-D-manno-octulosonate 8-phosphate + H2O <=> 3-Deoxy-D-manno-octulosonate + Orthophosphate (R03350, EC 3.1.3.45). Catalysed by 3-deoxy-D-manno-octulosonate 8-phosphate phosphatase (KDO 8-P phosphatase): FJR45_06315.
4) 3-Deoxy-D-manno-octulosonate => CMP-3-deoxy-D-manno-octulosonate. CTP + 3-Deoxy-D-manno-octulosonate <=> Diphosphate + CMP-3-deoxy-D-manno-octulosonate (R03351, EC 2.7.7.38). Catalysed by 3-deoxy-manno-octulosonate cytidylyltransferase (CMP-KDO synthetase): kdsB (FJR45_08775).

## dTDP-L-Rha biosynthesis, Glc-1P => dTDP-L-Rha (module M00793, complete in this genome)
1) D-Glucose 1-phosphate => dTDP-glucose. dTTP + D-Glucose 1-phosphate <=> Diphosphate + dTDP-glucose (R02328, EC 2.7.7.24). Catalysed by glucose-1-phosphate thymidylyltransferase: rfbA (FJR45_01195).
2) dTDP-glucose => dTDP-4-oxo-6-deoxy-D-glucose. dTDP-glucose <=> dTDP-4-oxo-6-deoxy-D-glucose + H2O (R06513, EC 4.2.1.46). Catalysed by dTDP-glucose 4,6-dehydratase: rfbB (FJR45_01180).
3) dTDP-4-oxo-6-deoxy-D-glucose <=> dTDP-4-dehydro-beta-L-rhamnose (R06514, EC 5.1.3.13). Catalysed by dTDP-4-dehydrorhamnose 3,5-epimerase: rfbC (FJR45_01190).
4) dTDP-4-dehydro-beta-L-rhamnose => dTDP-L-rhamnose. dTDP-L-rhamnose + NADP+ <=> dTDP-4-dehydro-beta-L-rhamnose + NADPH + H+ (R02777, EC 1.1.1.133). Catalysed by dTDP-4-dehydrorhamnose reductase: rfbD (FJR45_01185).

## UDP-L-FucNAc biosynthesis, UDP-GlcNAc => UDP-L-FucNAc (module M00923, complete in this genome)
1) UDP-N-acetyl-alpha-D-glucosamine => UDP-2-acetamido-2,6-dideoxy-beta-L-arabino-hexos-4-ulose. UDP-N-acetyl-alpha-D-glucosamine <=> UDP-2-acetamido-2,6-dideoxy-beta-L-arabino-hexos-4-ulose + H2O (R09697, EC 4.2.1.115). Catalysed by UDP-N-acetylglucosamine 4,6-dehydratase: FJR45_04465.
2) UDP-2-acetamido-2,6-dideoxy-beta-L-arabino-hexos-4-ulose <=> UDP-2-acetamido-2,6-dideoxy-beta-L-lyxo-4-hexulose (R12553, EC 1.1.1.367). Catalysed by UDP-2-acetamido-2,6-beta-L-arabino-hexul-4-ose reductase: FJR45_04470.
3) UDP-2-acetamido-2,6-dideoxy-beta-L-lyxo-4-hexulose => UDP-2-acetamido-2,6-dideoxy-beta-L-talose. UDP-2-acetamido-2,6-dideoxy-beta-L-lyxo-4-hexulose + NADPH + H+ <=> UDP-2-acetamido-2,6-dideoxy-beta-L-talose + NADP+ (R12552, EC 1.1.1.367). Catalysed by UDP-2-acetamido-2,6-beta-L-arabino-hexul-4-ose reductase: FJR45_04470.
4) UDP-2-acetamido-2,6-dideoxy-beta-L-talose <=> UDP-N-acetyl-beta-L-fucosamine (R10676, EC 5.1.3.28). Catalysed by UDP-N-acetyl-L-fucosamine synthase: FJR45_04475.

## GDP-DDmanHep biosynthesis, sedoheptulose-7P => GDP-DDmanHep (module M01028, partly present)
1) Sedoheptulose 7-phosphate <=> D-glycero-alpha-D-manno-Heptose 7-phosphate (R09769, EC 5.3.1.28). Catalysed by D-sedoheptulose 7-phosphate isomerase: gmhA.
2) D-glycero-alpha-D-manno-Heptose 7-phosphate => D-glycero-alpha-D-manno-Heptose 1,7-bisphosphate. Reaction R09770. No gene is listed for this step.
3) D-glycero-alpha-D-manno-Heptose 1,7-bisphosphate => D-glycero-alpha-D-manno-Heptose 1-phosphate. D-glycero-alpha-D-manno-Heptose 1,7-bisphosphate + H2O <=> D-glycero-alpha-D-manno-Heptose 1-phosphate + Orthophosphate (R09771, EC 3.1.3.83). Catalysed by D-glycero-D-manno-heptose 1,7-bisphosphate phosphatase: gmhB.
4) D-glycero-alpha-D-manno-Heptose 1-phosphate => GDP-D-glycero-alpha-D-manno-heptose. Reaction R09772. No gene is listed for this step.

## CMP-Leg5Ac7Ac biosynthesis, UDP-BacNAc4NAc => CMP-Leg5Ac7Ac (module M01011, partly present)
1) UDP-N,N'-diacetylbacillosamine => 2,4-Diacetamido-2,4,6-trideoxy-D-mannopyranose. UDP-N,N'-diacetylbacillosamine + H2O <=> UDP + 2,4-Diacetamido-2,4,6-trideoxy-D-mannopyranose (R10187, EC 3.2.1.184). Catalysed by GDP/UDP-N,N'-diacetylbacillosamine 2-epimerase (hydrolysing): neuC (FJR45_04435).
2) 2,4-Diacetamido-2,4,6-trideoxy-D-mannopyranose => N,N'-Diacetyllegionaminate. 2,4-Diacetamido-2,4,6-trideoxy-D-mannopyranose + Phosphoenolpyruvate + H2O <=> N,N'-Diacetyllegionaminate + Orthophosphate (R10304, EC 2.5.1.101). Catalysed by N,N'-diacetyllegionaminate synthase: neuB (FJR45_00975), neuB (FJR45_04420).
3) N,N'-Diacetyllegionaminate => CMP-N,N'-diacetyllegionaminate. Reaction R10182. No gene is listed for this step.

## Further reactions
- UDP-N-acetyl-alpha-D-glucosamine => UDP-2-acetamido-4-dehydro-2,6-dideoxyglucose. UDP-N-acetyl-alpha-D-glucosamine <=> UDP-2-acetamido-4-dehydro-2,6-dideoxyglucose + H2O (R10266, EC 4.2.1.135). Catalysed by UDP-N-acetylglucosamine 4,6-dehydratase: FJR45_04505.
- UDP-glucose => UDP-glucuronate. UDP-glucose + H2O + 2 NAD+ <=> UDP-glucuronate + 2 NADH + 2 H+ (R00286, EC 1.1.1.22). Catalysed by UDPglucose 6-dehydrogenase: FJR45_04380.
- D-Glucose 1-phosphate <=> UDP-glucose. UTP + D-Glucose 1-phosphate <=> Diphosphate + UDP-glucose (R00289, EC 2.7.7.9). Catalysed by UTP--glucose-1-phosphate uridylyltransferase: FJR45_04545.
- N-Acetyl-alpha-D-glucosamine 1-phosphate => UDP-N-acetyl-alpha-D-glucosamine. UTP + N-Acetyl-alpha-D-glucosamine 1-phosphate <=> Diphosphate + UDP-N-acetyl-alpha-D-glucosamine (R00416, EC 2.7.7.23). Catalysed by bifunctional UDP-N-acetylglucosamine pyrophosphorylase / glucosamine-1-phosphate N-acetyltransferase: glmU (FJR45_05705).

## Modules complete in this genome
- CMP-KDO biosynthesis, ribulose-5P => CMP-KDO (M00063)
- ADP-LDmanHep biosynthesis, sedoheptulose-7P => ADP-LDmanHep (M00064)
- dTDP-L-Rha biosynthesis, Glc-1P => dTDP-L-Rha (M00793)
- UDP-L-FucNAc biosynthesis, UDP-GlcNAc => UDP-L-FucNAc (M00923)
